Cytoskeleton organisation > nuclear dynamics > nuclear shape determination > regulatory factor (SUN3/4/5)
Zoysia japonica ssp. nagirizaki, MapMan bin assignment (PLAZA 5.0)

Identifier: 20.4.3.4
Parent bin: Cytoskeleton organisation > nuclear dynamics > nuclear shape determination

Genes assigned to this bin (2):
- Zjn_sc00037.1.g01000.1.am.mk
- Zjn_sc00009.1.g04780.1.sm.mkhc
